Organism: Beta vulgaris
Source: PlantRegMap
Method: promoter scan with the factor's binding motif, no further support

Genes with the motif in their promoter (529):
Bv2_044310_ugzm Bv_013370_axiw Bv1_004851z11 Bv2_030580_yqaq Bv_000901z23 Bv8_188550_ofgn Bv4_079690_cmod Bv_021631z1561 Bv5_100250_pfio Bv_009730_sjwa Bv5_111350_gqhy Bv1_005660_fmrp Bv1_015150_ihwg Bv_012790_tgpg Bv1_023350_jjtp Bv_004760_funr Bv4_096071z1262 Bv5_125640_rrpy Bv2_044160_merq Bv4_093460_wfhh Bv8_196810_nzzy Bv3_056110_kimu Bv5_118320_zcmy Bv1_011391z81 Bv8_191160_aguf
Bv4_086760_aukk Bv6_127350_rqxn Bv_039881z7097 Bv3_058960_zutk Bv6_136530_xszd Bv7_175090_shrq Bv6_145030_umce Bv7_160550_xdnt Bv7_170770_oant Bv8_182860_tmwt Bv6_136520_rmyi Bv1_013621z172 Bv_019241z1114 Bv_041321z7863 Bv3_057400_mdwu Bv_033821z4574 Bv2_026140_dutm Bv_041931z8270 Bv9_220390_mmps Bv5_098560_mpcm Bv4_091800_ocod Bv7_180300_fqga Bv5_115240_gmne Bv5_103400_iegw Bv4_088680_juym
Bv_038251z6342 Bv3_048230_nnqd Bv5_115870_aqnn Bv4_081170_ionk Bv9_218000_dtqt Bv3_052780_xmhr Bv6_142870_codi Bv3_066350_xfje Bv2_026790_hook Bv5_124550_iycf Bv1_016050_zpso Bv1_016081z230 Bv4_090190_mmjy Bv_009790_mqfe Bv5_117850_usxp Bv6_136510_auwd Bv3_058021z743 Bv4_093980_hrrf Bv9_217460_hftd Bv3_053370_paxx Bv3_053640_emys Bv3_067150_nzaq Bv9_203080_djdz Bv5_110240_psis Bv_004970_akho
Bv4_071090_wzrs Bv8_200730_hgod Bv4_075510_zyfs Bv9_204760_iuup Bv6_137981z1845 Bv3_069950_uqgr Bv3_048220_gzkd Bv_038521z6478 Bv3_052330_egch Bv8_183220_jwww Bv7_175450_zrwk Bv9_220950_fusz Bv_001830_xauc Bv7_165620_ijii Bv_042161z8454 Bv2_028360_kfyw Bv_038941z6650 Bv1_018290_azxk Bv_039981z7149 Bv_001510_jfau Bv_016431z596 Bv7_180111z2682 Bv_035611z5179 Bv6_154980_srnw Bv6_156240_ynry
Bv1_007710_sigj Bv2_032240_asns Bv_042481z8717 Bv9_205760_pjij Bv_033191z4368 Bv6_133080_drem Bv4_097620_aemp Bv_009811z300 Bv3_057130_axow Bv6_141850_zxen Bv6_139940_wqsk Bv6_149110_dpky Bv9_213850_gtia Bv8_184100_yxkh Bv6_151960_yixz Bv2_031590_kmar Bv9_212421z3278 Bv_021151z1473 Bv1_005210_uaec Bv8_200200_iahh Bv2_035461z386 Bv6_136540_wszu Bv4_097280_uiny Bv6_148160_jeqr Bv5_114930_sgec
Bv_036711z5643 Bv5_114810_nmrg Bv_001530_geny Bv5_109170_ypih Bv_017261z735 Bv9_224580_uiqs Bv_021130_oukf Bv4_087070_frts Bv5_112560_pgtd Bv9_205780_tecc Bv1_001410_osza Bv_021881z1602 Bv4_097140_pgmd Bv3_058540_tqak Bv5_115450_dryo Bv2_024361z326 Bv7_180090_oxsk Bv2_045580_mdkg Bv4_082080_ygsq Bv6_151310_dsnf Bv3_067050_gkci Bv1_003430_dnft Bv7_168340_tgio Bv_034861z4891 Bv5_124520_yqfi
Bv8_187760_yawc Bv4_095410_kzcr Bv3_069211z879 Bv7_160820_tzyj Bv3_061100_xfcf Bv9_206740_yzhr Bv5_117370_zcej Bv7_176910_augr Bv3_052810_dqmi Bv9_210351z3233 Bv4_086120_cwuk Bv4_096460_piua Bv5_106720_gqrm Bv1_013220_eqky Bv8_191130_hyzn Bv4_082660_hjak Bv6_143630_eesw Bv1_010310_uwni Bv6_138990_prcn Bv_039931z7114 Bv9_208320_sudt Bv4_082600_pzko Bv5_124431z1708 Bv_011090_asnf Bv8_196260_ukur
Bv5_103900_psxa Bv5_110190_okcj Bv6_137641z1838 Bv3_059940_hmgk Bv6_134600_gdoe Bv2_035310_dqes Bv7_177720_rdku Bv6_147271z2149 Bv_041480_nkns Bv1_001740_xahi Bv2_036550_qhra Bv1_009790_mhek Bv3_065660_tjht Bv2_033200_kokn Bv_020631z1391 Bv_003740_fcpn Bv1_022070_hgze Bv5_100050_aqae Bv6_156210_edcd Bv_005310_dhrx Bv_041521z7984 Bv_002610_cqij Bv6_139210_qyxn Bv3_059130_oxug Bv9_202780_mxfo
Bv_039331z6809 Bv2_036540_cndz Bv_039291z6799 Bv6_128080_actu Bv2_047700_epea Bv9_214860_sown Bv3_056470_akqt Bv2_037370_oqen Bv_019441z1164 Bv5_107410_sdzr Bv7_177301z2621 Bv8_200440_zdud Bv7_173670_ugqo Bv1_010400_ncnu Bv7_159100_fnfn Bv5_101080_msfo Bv5_121210_powq Bv4_088190_tddh Bv7_179810_aypm Bv5_101640_thfj Bv6_127550_qgef Bv4_077410_ciad Bv8_194050_xddr Bv8_194960_rsse Bv6_127290_sass
Bv1_021060_naid Bv_031431z3804 Bv3_067110_wsue Bv4_072050_ztds Bv7_162600_apfd Bv_006990_wzoy Bv_002490_pmdf Bv_017701z833 Bv_039851z7086 Bv5_119020_xids Bv9_213230_caoj Bv_001180_mjzm Bv7_163020_nkoz Bv5_113161z1603 Bv9_216390_ahqj Bv6_154520_fqdr Bv_010970_wqmx Bv2_047630_zioa Bv8_193560_pdcc Bv4_091830_game Bv1_008940_uwtn Bv2_043890_uhif Bv9_208980_dywi Bv3_061180_ucfq Bv3_066470_ctjq
Bv6_132500_pceq Bv5_113760_qpto Bv2_033080_fiyf Bv2_029850_jkua Bv_021291z1504 Bv4_071760_qmxs Bv_032181z4005 Bv9_217990_tewe Bv_023701z2001 Bv6_133320_pnnp Bv1_007580_fshw Bv3_070421z921 Bv8_197200_xrpw Bv9_221550_mryh Bv8_191290_cxdf Bv4_096290_ritr Bv6_138840_zahh Bv2_036050_fxno Bv6_151920_jaiu Bv3_067470_pekf Bv6_139280_ymtp Bv_033710_uont Bv1_022961z321 Bv_017830_krgg Bv2_046780_sfha
Bv5_112881z1597 Bv6_141940_pwix Bv5_120650_ntqp Bv8_199530_hdrr Bv2_031570_ceyo Bv2_038550_aqyg Bv2_037190_dkec Bv5_126720_ctnw Bv4_077090_iome Bv3_059900_ckox Bv4_090180_zssg Bv6_141790_uqio Bv7_159070_qhcp Bv6_145891z2116 Bv5_101250_scro Bv_040151z7233 Bv_027760_wntw Bv7_163820_rrim Bv4_085161z1050 Bv3_067061z826 Bv9_218510_wirr Bv9_207110_ajcm Bv2_039900_rrko Bv3_057940_zimw Bv7_162300_fpyr
Bv7_164850_zeet Bv_000690_usnw Bv_023781z2016 Bv1_012470_hfdt Bv6_152470_ayjf Bv3_049220_rkqz Bv7_165761z2481 Bv8_189960_jkrc Bv7_159600_pdpk Bv1_021710_dhqz Bv_037401z5946 Bv1_010330_akxd Bv8_193840_tpim Bv5_112740_owis Bv3_062500_fcof Bv6_148600_uduk Bv7_175950_ffmt Bv7_173570_phey Bv_036370_dqfh Bv1_015750_hiuk Bv9_225450_mcij Bv6_127300_gcmc Bv_015510_eqih Bv4_081340_wqcg Bv8_198250_iuuu
Bv9_217450_dkdw Bv7_160620_koxw Bv9_217670_xkmg Bv2_042910_gxin Bv8_186020_dxkg Bv1_006230_prxe Bv6_127900_qzuu Bv9_224490_eaag Bv4_096020_ahue Bv_022410_mein Bv_000440_pprc Bv1_016540_ihff Bv1_006760_ieun Bv1_019710_ccjj Bv5_100531z1319 Bv7_161440_jmfw Bv9_214360_uqro Bv8_189501z2876 Bv_036201z5425 Bv9_209620_ccoj Bv_033531z4487 Bv4_072510_ytta Bv_002560_gnkg Bv1_014030_kxey Bv5_123160_cczr
Bv4_092450_irht Bv8_196300_qtoy Bv9_214960_htkj Bv9_202630_nkkx Bv_034590_gjzg Bv5_126180_kkia Bv5_113720_aecf Bv4_086570_mxor Bv5_115880_agjk Bv_036051z5371 Bv4_089920_nqrt Bv8_196710_htno Bv9_211500_wxdt Bv9_206961z3082 Bv5_099840_spmi Bv5_108670_pujs Bv9_219270_asrw Bv2_036230_wjts Bv2_024800_xiyf Bv6_146190_dote Bv4_097100_oxei Bv8_195040_grnc Bv2_041090_mzen Bv6_148850_ekmq Bv2_043550_pccg
Bv5_108250_jgur Bv4_088860_xqhp Bv5_127140_aqog Bv6_147630_ixdy Bv4_085481z1056 Bv3_048660_ficd Bv_018020_uirm Bv1_012290_reei Bv4_081070_rehw Bv4_085480_jqtz Bv6_147200_zsjw Bv5_122530_dcir Bv7_164430_cyij Bv6_136870_ewdh Bv6_144980_fnkk Bv5_123210_exiw Bv7_176770_rsyi Bv2_039390_aygx Bv1_009370_rmjp Bv_026581z2579 Bv4_082210_yjfo Bv2_038971z497 Bv2_039550_tuzd Bv6_153060_mqdn Bv6_142860_hngs
Bv4_086110_xxts Bv7_160150_ucsf Bv1_021260_hanj Bv8_197940_suzn Bv6_134920_pwcj Bv5_103370_napz Bv2_042880_ryrq Bv_019801z1273 Bv5_106920_zntn Bv_004410_unah Bv9_225030_fwcx Bv_016861z675 Bv7_161620_ddad Bv6_129350_poir Bv9_224780_opmj Bv9_210291z3227 Bv_002650_kgiw Bv_007131z216 Bv5_100650_wrkf Bv5_101590_xfhq Bv7_163800_ayga Bv7_170450_tuci Bv9_213530_hqgr Bv1_011110_prwz Bv_032650_zjtd
Bv8_187311z2768 Bv5_101410_ocrg Bv9_209141z3189 Bv8_181260_rhyd Bv_011160_itai Bv_016930_ykua Bv8_199380_cudx Bv2_036820_jhha Bv1_021030_tfdc Bv6_140741z1909 Bv5_122750_rzoq Bv_006130_usye Bv4_090840_uins Bv_027730_anmc Bv8_196880_fmws Bv5_102470_ixex Bv_009870_fkkk Bv8_187550_spha Bv8_187220_pyio Bv_026461z2550 Bv2_038971z496 Bv6_143581z2013 Bv7_179400_uxaj Bv7_168290_dfwo Bv3_069081z874
Bv6_150760_misa Bv_029300_opur Bv4_082060_fyhj Bv_037811z6120 Bv3_069880_ohrk Bv2_036420_qtkt Bv2_027160_mdop Bv5_114890_fxun Bv5_105671z1364 Bv_017220_xfqm Bv5_101090_kecq Bv2_031611z354 Bv4_084190_nxgg Bv5_111541z1535 Bv2_027570_tsdo Bv_007691z241 Bv8_202131z3011 Bv_008290_khfz Bv3_067520_ppjj Bv2_037220_qwyk Bv7_168880_agpd Bv_004210_wrmp Bv5_104750_qjgk Bv6_145531z2102 Bv7_162320_ekje
Bv2_028200_ekjx Bv7_161911z2332 Bv5_103880_omwj Bv_040870_kxeo Bv1_015100_qsdk Bv1_005870_ipmu Bv2_033720_ctmu Bv_009371z290 Bv_000170_iywn Bv3_061750_mtgu Bv1_009010_apru Bv2_045300_hnqx Bv2_047410_swff Bv6_151500_rini Bv8_186100_oxxt Bv3_070001z905 Bv_037671z6058 Bv2_044331z597 Bv_011080_rgnn Bv4_092230_icfu Bv_007980_rrjq Bv3_062060_kkyc Bv5_116510_aucf Bv7_163620_sutq Bv1_022230_yyxp
Bv5_113840_dnep Bv3_063210_gyjq Bv_037931z6179 Bv3_050300_iyqy Bv2_041770_mykg Bv2_037491z442 Bv5_123570_ajot Bv9_205131z3049 Bv1_006680_yzqk Bv4_090491z1140 Bv9_205800_nsqu Bv5_117140_ujaw Bv4_082070_dhhc Bv8_198720_xjoi Bv2_030390_qtyw Bv6_127750_mknh Bv6_139200_zcsu Bv_014450_scdm Bv4_094451z1215 Bv5_125960_gfmq Bv5_100370_dadi Bv_014250_chwe Bv8_184800_fure Bv3_065820_ekpa Bv_029540_qcjr
Bv9_221250_jhjr Bv5_114380_dhyj Bv_003561z112 Bv_042001z8307

Regulon: Bv5_125870_rycp targets
